Nutrient uptake > metal homeostasis > iron > regulation > signal transduction factor (PRI1)
Ananas comosus, MapMan bin assignment (PLAZA 5.0)

Identifier: 25.4.2.1.2
Parent bin: Nutrient uptake > metal homeostasis > iron > regulation

Genes assigned to this bin (5):
- Aco014454
- Aco021969
- LOC109703462 (transcription factor ILR3-like)
- LOC109719221 (transcription factor bHLH115-like)
- LOC109719891 (transcription factor ILR3-like)
